Lipoprotein biosynthesis (N-acyl transfer) in Paracoccus salipaludis

Class: Protein modification. Proteins placed by automatic annotation (unreviewed entries).

Member: apolipoprotein N-acyltransferase (EC 2.3.1.269). Genes: lnt (CK240_09125, A0A2A2GJR9)
  N-terminal S-1,2-diacyl-sn-glyceryl-L-cysteinyl-[lipoprotein] + a glycerophospholipid = N-acyl-S-1,2-diacyl-sn-glyceryl-L-cysteinyl-[lipoprotein] + a 2-acyl-sn-glycero-3-phospholipid + H(+) [RHEA:48228]
